EMBL GEMs Thermosipho atlanticus DSM 15807: Threonine and Lysine Metabolism
Organism: Thermosipho atlanticus DSM 15807
12 reactions and 13 genes.
The model file names no subsystems; reactions are grouped by the subsystem or pathway that their identifiers have in BiGG, VMH, KEGG or MetaCyc, so a group may be only a fragment of its pathway.

reaction | equation | compartment | EC | gene rule | PMID
ASPK: Aspartate kinase | L-Aspartate + ATP <=> 4-Phospho-L-aspartate + ADP | cytosol | 2.7.2.4 | WP_073072747.1 | -
ASAD: Aspartate-semialdehyde dehydrogenase | L-Aspartate 4-semialdehyde + NADP+ + Phosphate <=> 4-Phospho-L-aspartate + H+ + NADPH | cytosol | 1.2.1.11 | WP_073072757.1 | -
ATHRDHr: L-allo-threonine dehydrogenase | L-Allo-threonine + NADP+ <=> L-2-Amino-3-oxobutanoate + H+ + NADPH | cytosol | 1.1.1.381 | WP_073073042.1 | -
HSDy: Homoserine dehydrogenase (NADPH) | L-Homoserine + NADP+ <=> L-Aspartate 4-semialdehyde + H+ + NADPH | cytosol | 1.1.1.3 | - | -
DHDPS: Dihydrodipicolinate synthase | L-Aspartate 4-semialdehyde + Pyruvate => 2,3-Dihydrodipicolinate + H+ + 2 H2O | cytosol | - | WP_073071674.1 or WP_073072753.1 or WP_073073728.1 | -
HSK: Homoserine kinase | ATP + L-Homoserine => ADP + H+ + O-Phospho-L-homoserine | cytosol | 2.7.1.39 | - | -
THRS: Threonine synthase | H2O + O-Phospho-L-homoserine => Phosphate + L-Threonine | cytosol | 4.2.3.1 | WP_073070937.1 or WP_073071966.1 | -
SDPDS: Succinyl-diaminopimelate desuccinylase | H2O + N-Succinyl-LL-2,6-diaminoheptanedioate => LL-2,6-Diaminoheptanedioate + Succinate | cytosol | 3.5.1.18 | WP_073072347.1 or WP_073072715.1 or WP_073074061.1 | -
DAPE: Diaminopimelate epimerase | LL-2,6-Diaminoheptanedioate <=> Meso-2,6-Diaminoheptanedioate | cytosol | 5.1.1.7 | WP_073072755.1 | -
DAPDC: Diaminopimelate decarboxylase | Meso-2,6-Diaminoheptanedioate + H+ => CO2 + L-Lysine | cytosol | 4.1.1.20 | WP_073073122.1 | -
SDPTA: Succinyldiaminopimelate transaminase | 2-Oxoglutarate + N-Succinyl-LL-2,6-diaminoheptanedioate <=> L-Glutamate + N-Succinyl-2-L-amino-6-oxoheptanedioate | cytosol | 2.6.1.17 | - | -
THDPS: Tetrahydrodipicolinate succinylase | H2O + Succinyl-CoA + 2,3,4,5-Tetrahydrodipicolinate => CoA + N-Succinyl-2-L-amino-6-oxoheptanedioate | cytosol | 2.3.1.117 | - | -